# Glyma.11G014200 targets (part 2 of 2)

Organism: Glycine max
Source: PlantRegMap
Method: promoter motif matches that lie in conserved elements or pass the FunTFBS conservation filter

Targets with a motif in a conserved element, continued:
Glyma.05G006300 Glyma.05G007700 Glyma.05G009000 Glyma.05G010200 Glyma.05G010900 Glyma.05G016200 Glyma.05G020000 Glyma.05G021300 Glyma.05G026200 Glyma.05G031200 Glyma.05G032400 Glyma.05G038000 Glyma.05G038800 Glyma.05G044200 Glyma.05G053300 Glyma.05G059200 Glyma.05G059400 Glyma.05G064500 Glyma.05G070500 Glyma.05G081400 Glyma.05G083200 Glyma.05G083500 Glyma.05G088600 Glyma.05G095000 Glyma.05G095900
Glyma.05G096300 Glyma.05G096600 Glyma.05G097600 Glyma.05G098000 Glyma.05G098800 Glyma.05G099300 Glyma.05G100200 Glyma.05G103300 Glyma.05G104800 Glyma.05G105400 Glyma.05G106400 Glyma.05G107500 Glyma.05G108200 Glyma.05G110000 Glyma.05G110200 Glyma.05G113800 Glyma.05G113900 Glyma.05G114400 Glyma.05G116600 Glyma.05G117200 Glyma.05G117300 Glyma.05G132900 Glyma.05G143200 Glyma.05G146300 Glyma.05G147400
Glyma.05G153300 Glyma.05G155300 Glyma.05G155900 Glyma.05G156200 Glyma.05G156700 Glyma.05G159500 Glyma.05G162400 Glyma.05G165200 Glyma.05G171400 Glyma.05G172900 Glyma.05G178600 Glyma.05G180400 Glyma.05G181000 Glyma.05G186800 Glyma.05G189600 Glyma.05G193900 Glyma.05G200800 Glyma.05G202000 Glyma.05G207000 Glyma.05G207100 Glyma.05G210700 Glyma.05G211100 Glyma.05G218500 Glyma.05G219900 Glyma.05G221100
Glyma.05G225400 Glyma.05G226600 Glyma.05G228000 Glyma.05G241800 Glyma.05G247000 Glyma.06G000800 Glyma.06G001000 Glyma.06G001300 Glyma.06G005300 Glyma.06G008300 Glyma.06G017500 Glyma.06G018700 Glyma.06G021100 Glyma.06G023600 Glyma.06G025500 Glyma.06G027500 Glyma.06G029600 Glyma.06G030200 Glyma.06G033300 Glyma.06G034300 Glyma.06G036100 Glyma.06G039300 Glyma.06G040600 Glyma.06G042000 Glyma.06G051200
Glyma.06G054200 Glyma.06G055000 Glyma.06G055600 Glyma.06G057600 Glyma.06G060300 Glyma.06G061900 Glyma.06G063800 Glyma.06G067500 Glyma.06G069400 Glyma.06G072600 Glyma.06G074800 Glyma.06G089900 Glyma.06G090500 Glyma.06G093700 Glyma.06G093800 Glyma.06G094600 Glyma.06G099100 Glyma.06G099400 Glyma.06G104200 Glyma.06G106500 Glyma.06G109500 Glyma.06G113400 Glyma.06G113500 Glyma.06G114000 Glyma.06G116700
Glyma.06G116800 Glyma.06G125100 Glyma.06G127500 Glyma.06G130300 Glyma.06G136400 Glyma.06G136600 Glyma.06G136700 Glyma.06G136800 Glyma.06G137300 Glyma.06G140800 Glyma.06G144300 Glyma.06G145500 Glyma.06G146100 Glyma.06G146200 Glyma.06G147800 Glyma.06G150800 Glyma.06G150900 Glyma.06G151000 Glyma.06G151900 Glyma.06G156000 Glyma.06G163400 Glyma.06G164400 Glyma.06G165800 Glyma.06G175500 Glyma.06G178000
Glyma.06G178700 Glyma.06G179900 Glyma.06G183500 Glyma.06G191200 Glyma.06G193000 Glyma.06G194900 Glyma.06G196300 Glyma.06G198300 Glyma.06G206800 Glyma.06G207400 Glyma.06G213600 Glyma.06G221000 Glyma.06G224800 Glyma.06G230200 Glyma.06G234200 Glyma.06G234400 Glyma.06G242400 Glyma.06G243500 Glyma.06G244600 Glyma.06G245300 Glyma.06G247300 Glyma.06G251200 Glyma.06G252900 Glyma.06G253000 Glyma.06G253800
Glyma.06G257800 Glyma.06G263200 Glyma.06G263800 Glyma.06G264500 Glyma.06G269700 Glyma.06G275700 Glyma.06G283600 Glyma.06G283700 Glyma.06G284500 Glyma.06G284800 Glyma.06G285600 Glyma.06G286400 Glyma.06G289800 Glyma.06G290000 Glyma.06G291500 Glyma.06G291600 Glyma.06G308200 Glyma.06G311400 Glyma.06G311500 Glyma.06G313000 Glyma.06G317500 Glyma.06G320600 Glyma.06G324200 Glyma.07G003500 Glyma.07G005000
Glyma.07G005200 Glyma.07G009500 Glyma.07G010300 Glyma.07G011100 Glyma.07G011200 Glyma.07G017500 Glyma.07G017800 Glyma.07G023600 Glyma.07G029200 Glyma.07G030600 Glyma.07G035900 Glyma.07G036100 Glyma.07G038200 Glyma.07G040000 Glyma.07G041100 Glyma.07G041600 Glyma.07G041900 Glyma.07G042400 Glyma.07G043200 Glyma.07G045100 Glyma.07G045800 Glyma.07G051200 Glyma.07G052300 Glyma.07G054500 Glyma.07G056100
Glyma.07G058100 Glyma.07G062800 Glyma.07G066400 Glyma.07G067600 Glyma.07G070000 Glyma.07G070200 Glyma.07G074800 Glyma.07G077100 Glyma.07G079200 Glyma.07G080300 Glyma.07G081600 Glyma.07G089000 Glyma.07G092500 Glyma.07G096400 Glyma.07G107100 Glyma.07G112800 Glyma.07G116700 Glyma.07G120200 Glyma.07G120800 Glyma.07G122500 Glyma.07G124700 Glyma.07G127400 Glyma.07G128400 Glyma.07G131800 Glyma.07G132000
Glyma.07G132100 Glyma.07G132300 Glyma.07G141600 Glyma.07G149000 Glyma.07G151000 Glyma.07G152800 Glyma.07G156500 Glyma.07G157000 Glyma.07G159400 Glyma.07G165600 Glyma.07G167700 Glyma.07G172100 Glyma.07G172600 Glyma.07G173200 Glyma.07G195000 Glyma.07G202200 Glyma.07G202500 Glyma.07G205800 Glyma.07G207600 Glyma.07G209600 Glyma.07G210700 Glyma.07G212100 Glyma.07G213000 Glyma.07G215000 Glyma.07G215300
Glyma.07G216000 Glyma.07G222400 Glyma.07G222500 Glyma.07G223500 Glyma.07G224300 Glyma.07G234900 Glyma.07G242600 Glyma.07G253100 Glyma.07G257600 Glyma.07G258100 Glyma.07G265400 Glyma.07G268100 Glyma.08G003000 Glyma.08G004000 Glyma.08G009900 Glyma.08G018500 Glyma.08G018600 Glyma.08G020700 Glyma.08G022500 Glyma.08G030800 Glyma.08G034000 Glyma.08G034900 Glyma.08G035700 Glyma.08G044600 Glyma.08G047700
Glyma.08G049300 Glyma.08G051000 Glyma.08G053800 Glyma.08G056700 Glyma.08G059400 Glyma.08G060800 Glyma.08G061700 Glyma.08G072300 Glyma.08G072400 Glyma.08G075000 Glyma.08G077400 Glyma.08G081900 Glyma.08G086200 Glyma.08G086600 Glyma.08G087300 Glyma.08G095100 Glyma.08G103200 Glyma.08G107900 Glyma.08G113200 Glyma.08G117700 Glyma.08G122500 Glyma.08G130200 Glyma.08G131000 Glyma.08G131300 Glyma.08G131800
Glyma.08G135300 Glyma.08G138000 Glyma.08G139000 Glyma.08G139100 Glyma.08G139300 Glyma.08G139800 Glyma.08G152400 Glyma.08G154300 Glyma.08G156600 Glyma.08G160400 Glyma.08G161800 Glyma.08G165900 Glyma.08G168300 Glyma.08G170400 Glyma.08G181300 Glyma.08G183000 Glyma.08G187400 Glyma.08G188500 Glyma.08G189400 Glyma.08G192600 Glyma.08G196400 Glyma.08G197500 Glyma.08G206600 Glyma.08G206700 Glyma.08G215900
Glyma.08G218900 Glyma.08G222900 Glyma.08G223200 Glyma.08G226900 Glyma.08G231400 Glyma.08G239500 Glyma.08G240900 Glyma.08G242700 Glyma.08G246200 Glyma.08G252600 Glyma.08G254600 Glyma.08G258200 Glyma.08G259100 Glyma.08G259500 Glyma.08G259800 Glyma.08G262600 Glyma.08G263800 Glyma.08G264400 Glyma.08G265700 Glyma.08G268600 Glyma.08G271400 Glyma.08G278100 Glyma.08G289300 Glyma.08G294800 Glyma.08G297800
Glyma.08G298800 Glyma.08G299400 Glyma.08G304700 Glyma.08G306300 Glyma.08G311100 Glyma.08G317400 Glyma.08G319600 Glyma.08G330800 Glyma.08G333700 Glyma.08G334300 Glyma.08G334700 Glyma.08G335400 Glyma.08G335500 Glyma.08G335900 Glyma.08G337600 Glyma.08G344900 Glyma.08G351200 Glyma.08G354200 Glyma.08G365300 Glyma.08G366800 Glyma.09G006600 Glyma.09G007300 Glyma.09G009500 Glyma.09G010800 Glyma.09G011300
Glyma.09G014800 Glyma.09G016600 Glyma.09G017200 Glyma.09G018500 Glyma.09G020800 Glyma.09G023800 Glyma.09G031800 Glyma.09G034400 Glyma.09G034700 Glyma.09G039600 Glyma.09G040000 Glyma.09G042700 Glyma.09G043400 Glyma.09G044200 Glyma.09G046300 Glyma.09G046600 Glyma.09G049600 Glyma.09G052500 Glyma.09G052800 Glyma.09G061800 Glyma.09G062300 Glyma.09G062600 Glyma.09G063900 Glyma.09G073000 Glyma.09G080900
Glyma.09G081900 Glyma.09G085200 Glyma.09G086000 Glyma.09G091800 Glyma.09G092500 Glyma.09G097700 Glyma.09G102000 Glyma.09G103000 Glyma.09G105200 Glyma.09G105300 Glyma.09G108600 Glyma.09G108800 Glyma.09G108900 Glyma.09G110100 Glyma.09G110400 Glyma.09G110800 Glyma.09G112300 Glyma.09G114000 Glyma.09G118200 Glyma.09G121900 Glyma.09G127100 Glyma.09G128900 Glyma.09G129900 Glyma.09G133900 Glyma.09G137100
Glyma.09G137800 Glyma.09G138100 Glyma.09G139500 Glyma.09G143100 Glyma.09G145400 Glyma.09G147900 Glyma.09G154100 Glyma.09G154600 Glyma.09G156400 Glyma.09G157200 Glyma.09G168800 Glyma.09G168900 Glyma.09G172500 Glyma.09G177800 Glyma.09G183700 Glyma.09G184500 Glyma.09G188900 Glyma.09G189200 Glyma.09G190600 Glyma.09G192500 Glyma.09G199800 Glyma.09G200000 Glyma.09G200500 Glyma.09G202400 Glyma.09G203500
Glyma.09G204200 Glyma.09G211100 Glyma.09G212100 Glyma.09G212700 Glyma.09G223100 Glyma.09G223800 Glyma.09G225500 Glyma.09G231000 Glyma.09G233600 Glyma.09G240900 Glyma.09G242700 Glyma.09G245300 Glyma.09G246500 Glyma.09G247100 Glyma.09G247400 Glyma.09G269900 Glyma.09G271200 Glyma.09G271600 Glyma.09G272600 Glyma.09G274300 Glyma.09G282900 Glyma.09G283000 Glyma.09G283500 Glyma.09G286200 Glyma.10G002700
Glyma.10G003400 Glyma.10G006300 Glyma.10G009200 Glyma.10G014100 Glyma.10G018200 Glyma.10G018300 Glyma.10G020500 Glyma.10G022900 Glyma.10G024300 Glyma.10G025400 Glyma.10G026800 Glyma.10G027400 Glyma.10G032700 Glyma.10G036200 Glyma.10G038500 Glyma.10G039400 Glyma.10G041500 Glyma.10G043900 Glyma.10G044700 Glyma.10G046300 Glyma.10G048900 Glyma.10G055300 Glyma.10G055400 Glyma.10G060200 Glyma.10G063200
Glyma.10G065300 Glyma.10G067900 Glyma.10G072700 Glyma.10G073300 Glyma.10G074200 Glyma.10G079400 Glyma.10G081500 Glyma.10G081900 Glyma.10G082000 Glyma.10G082900 Glyma.10G090000 Glyma.10G090400 Glyma.10G095400 Glyma.10G110200 Glyma.10G111200 Glyma.10G111800 Glyma.10G112600 Glyma.10G112800 Glyma.10G113600 Glyma.10G114200 Glyma.10G114300 Glyma.10G116000 Glyma.10G117900 Glyma.10G123900 Glyma.10G125300
Glyma.10G128200 Glyma.10G130100 Glyma.10G136100 Glyma.10G143600 Glyma.10G143900 Glyma.10G144400 Glyma.10G147600 Glyma.10G150500 Glyma.10G156400 Glyma.10G159100 Glyma.10G159900 Glyma.10G160000 Glyma.10G166200 Glyma.10G168300 Glyma.10G177200 Glyma.10G180000 Glyma.10G181300 Glyma.10G182900 Glyma.10G187000 Glyma.10G189900 Glyma.10G195100 Glyma.10G203800 Glyma.10G210400 Glyma.10G213000 Glyma.10G214800
Glyma.10G215200 Glyma.10G216400 Glyma.10G218600 Glyma.10G220700 Glyma.10G224600 Glyma.10G226900 Glyma.10G228500 Glyma.10G230800 Glyma.10G237700 Glyma.10G242900 Glyma.10G246300 Glyma.10G255900 Glyma.10G261000 Glyma.10G261400 Glyma.10G261600 Glyma.10G265000 Glyma.10G266700 Glyma.10G266900 Glyma.10G269300 Glyma.10G274600 Glyma.10G279100 Glyma.10G279400 Glyma.10G281800 Glyma.10G285000 Glyma.10G285300
Glyma.10G287800 Glyma.10G288100 Glyma.10G294600 Glyma.10G295700 Glyma.10G295900 Glyma.10G296600 Glyma.11G003300 Glyma.11G007300 Glyma.11G007800 Glyma.11G011000 Glyma.11G011100 Glyma.11G011200 Glyma.11G016200 Glyma.11G016400 Glyma.11G017400 Glyma.11G019500 Glyma.11G020700 Glyma.11G028600 Glyma.11G028900 Glyma.11G032200 Glyma.11G033100 Glyma.11G034800 Glyma.11G037300 Glyma.11G043300 Glyma.11G051300
Glyma.11G052600 Glyma.11G053300 Glyma.11G056700 Glyma.11G058500 Glyma.11G060400 Glyma.11G061600 Glyma.11G065200 Glyma.11G066900 Glyma.11G068000 Glyma.11G069700 Glyma.11G069800 Glyma.11G070700 Glyma.11G070800 Glyma.11G072500 Glyma.11G074800 Glyma.11G074900 Glyma.11G079700 Glyma.11G080200 Glyma.11G082400 Glyma.11G085700 Glyma.11G086300 Glyma.11G086600 Glyma.11G086900 Glyma.11G088800 Glyma.11G089500
Glyma.11G096600 Glyma.11G097300 Glyma.11G098900 Glyma.11G104100 Glyma.11G105600 Glyma.11G106900 Glyma.11G109900 Glyma.11G111800 Glyma.11G112400 Glyma.11G116200 Glyma.11G117100 Glyma.11G117800 Glyma.11G133200 Glyma.11G133500 Glyma.11G133700 Glyma.11G139000 Glyma.11G139500 Glyma.11G140300 Glyma.11G141400 Glyma.11G143400 Glyma.11G145600 Glyma.11G148800 Glyma.11G149900 Glyma.11G159000 Glyma.11G162300
Glyma.11G163700 Glyma.11G165000 Glyma.11G170300 Glyma.11G171400 Glyma.11G173200 Glyma.11G173300 Glyma.11G177400 Glyma.11G177500 Glyma.11G178200 Glyma.11G179000 Glyma.11G179300 Glyma.11G179800 Glyma.11G188300 Glyma.11G190100 Glyma.11G196100 Glyma.11G200100 Glyma.11G203700 Glyma.11G207600 Glyma.11G211300 Glyma.11G221400 Glyma.11G222600 Glyma.11G225100 Glyma.11G227800 Glyma.11G228000 Glyma.11G230800
Glyma.11G232100 Glyma.11G237700 Glyma.11G238300 Glyma.11G242400 Glyma.11G246100 Glyma.11G247100 Glyma.11G247300 Glyma.11G249200 Glyma.11G250400 Glyma.11G251300 Glyma.11G251800 Glyma.11G257000 Glyma.12G003200 Glyma.12G003600 Glyma.12G005200 Glyma.12G007800 Glyma.12G007900 Glyma.12G010300 Glyma.12G011100 Glyma.12G022700 Glyma.12G025000 Glyma.12G025100 Glyma.12G025200 Glyma.12G026500 Glyma.12G029500
Glyma.12G036700 Glyma.12G038000 Glyma.12G038600 Glyma.12G039200 Glyma.12G042800 Glyma.12G057700 Glyma.12G058900 Glyma.12G063100 Glyma.12G064000 Glyma.12G069200 Glyma.12G071900 Glyma.12G073300 Glyma.12G074300 Glyma.12G076100 Glyma.12G077800 Glyma.12G078300 Glyma.12G079100 Glyma.12G084200 Glyma.12G088000 Glyma.12G089400 Glyma.12G091700 Glyma.12G094600 Glyma.12G098500 Glyma.12G100100 Glyma.12G109400
Glyma.12G111800 Glyma.12G115700 Glyma.12G116100 Glyma.12G117000 Glyma.12G123200 Glyma.12G123900 Glyma.12G126900 Glyma.12G128600 Glyma.12G129700 Glyma.12G133900 Glyma.12G134300 Glyma.12G135700 Glyma.12G139200 Glyma.12G139700 Glyma.12G143500 Glyma.12G151300 Glyma.12G155100 Glyma.12G169900 Glyma.12G170100 Glyma.12G171000 Glyma.12G173000 Glyma.12G174000 Glyma.12G179100 Glyma.12G182300 Glyma.12G183000
Glyma.12G190500 Glyma.12G194200 Glyma.12G196700 Glyma.12G199300 Glyma.12G203500 Glyma.12G206300 Glyma.12G206400 Glyma.12G209100 Glyma.12G213100 Glyma.12G213400 Glyma.12G216300 Glyma.12G218100 Glyma.12G220100 Glyma.12G221400 Glyma.12G224800 Glyma.12G226800 Glyma.12G230300 Glyma.12G235700 Glyma.13G003600 Glyma.13G003800 Glyma.13G011200 Glyma.13G011400 Glyma.13G011600 Glyma.13G011700 Glyma.13G012100
Glyma.13G012500 Glyma.13G012900 Glyma.13G013700 Glyma.13G015600 Glyma.13G015700 Glyma.13G019400 Glyma.13G020000 Glyma.13G020300 Glyma.13G020800 Glyma.13G020900 Glyma.13G021100 Glyma.13G021800 Glyma.13G022700 Glyma.13G023200 Glyma.13G028300 Glyma.13G034000 Glyma.13G041700 Glyma.13G045300 Glyma.13G046200 Glyma.13G048600 Glyma.13G049600 Glyma.13G050300 Glyma.13G055200 Glyma.13G060200 Glyma.13G060800
Glyma.13G065100 Glyma.13G068700 Glyma.13G070500 Glyma.13G070600 Glyma.13G083400 Glyma.13G084900 Glyma.13G088900 Glyma.13G089800 Glyma.13G097200 Glyma.13G099200 Glyma.13G100100 Glyma.13G102000 Glyma.13G103100 Glyma.13G104100 Glyma.13G110900 Glyma.13G111500 Glyma.13G111700 Glyma.13G115900 Glyma.13G116100 Glyma.13G117300 Glyma.13G118300 Glyma.13G124600 Glyma.13G124900 Glyma.13G125800 Glyma.13G126500
Glyma.13G129700 Glyma.13G131300 Glyma.13G135900 Glyma.13G147300 Glyma.13G148400 Glyma.13G150400 Glyma.13G150600 Glyma.13G155000 Glyma.13G159400 Glyma.13G160800 Glyma.13G162400 Glyma.13G170700 Glyma.13G175800 Glyma.13G178600 Glyma.13G184600 Glyma.13G199300 Glyma.13G204200 Glyma.13G209100 Glyma.13G210900 Glyma.13G213800 Glyma.13G216000 Glyma.13G217700 Glyma.13G217800 Glyma.13G221000 Glyma.13G221100
Glyma.13G225600 Glyma.13G227900 Glyma.13G228300 Glyma.13G236700 Glyma.13G237600 Glyma.13G239200 Glyma.13G241700 Glyma.13G245000 Glyma.13G249600 Glyma.13G251400 Glyma.13G258300 Glyma.13G258400 Glyma.13G260200 Glyma.13G266700 Glyma.13G270200 Glyma.13G270900 Glyma.13G271300 Glyma.13G272600 Glyma.13G276400 Glyma.13G277700 Glyma.13G279100 Glyma.13G280000 Glyma.13G282000 Glyma.13G283300 Glyma.13G288300
Glyma.13G288600 Glyma.13G292200 Glyma.13G292600 Glyma.13G296800 Glyma.13G301800 Glyma.13G308100 Glyma.13G308400 Glyma.13G309900 Glyma.13G311000 Glyma.13G311900 Glyma.13G314700 Glyma.13G318600 Glyma.13G323800 Glyma.13G332500 Glyma.13G334400 Glyma.13G338500 Glyma.13G339900 Glyma.13G350200 Glyma.13G354200 Glyma.13G356600 Glyma.13G357100 Glyma.13G358500 Glyma.13G360800 Glyma.13G367400 Glyma.13G367800
Glyma.13G368800 Glyma.14G001000 Glyma.14G001800 Glyma.14G004800 Glyma.14G006300 Glyma.14G007500 Glyma.14G009500 Glyma.14G010000 Glyma.14G014200 Glyma.14G015900 Glyma.14G016700 Glyma.14G016900 Glyma.14G025300 Glyma.14G028500 Glyma.14G029200 Glyma.14G035200 Glyma.14G039000 Glyma.14G040400 Glyma.14G045500 Glyma.14G058600 Glyma.14G061500 Glyma.14G061600 Glyma.14G063400 Glyma.14G066400 Glyma.14G066600
Glyma.14G069700 Glyma.14G070900 Glyma.14G076700 Glyma.14G084300 Glyma.14G084400 Glyma.14G086000 Glyma.14G087400 Glyma.14G087600 Glyma.14G089500 Glyma.14G090700 Glyma.14G096200 Glyma.14G099100 Glyma.14G100500 Glyma.14G103700 Glyma.14G106900 Glyma.14G108100 Glyma.14G110000 Glyma.14G119200 Glyma.14G123000 Glyma.14G124000 Glyma.14G126800 Glyma.14G128500 Glyma.14G132200 Glyma.14G135700 Glyma.14G142900
Glyma.14G143100 Glyma.14G145200 Glyma.14G148200 Glyma.14G153900 Glyma.14G156400 Glyma.14G164200 Glyma.14G166500 Glyma.14G168700 Glyma.14G172300 Glyma.14G173500 Glyma.14G175500 Glyma.14G177000 Glyma.14G177400 Glyma.14G178800 Glyma.14G186300 Glyma.14G187600 Glyma.14G190200 Glyma.14G190500 Glyma.14G195900 Glyma.14G197400 Glyma.14G201500 Glyma.14G214500 Glyma.14G220400 Glyma.14G222100 Glyma.14G223800
Glyma.14G223900 Glyma.15G001100 Glyma.15G003000 Glyma.15G003800 Glyma.15G005500 Glyma.15G005900 Glyma.15G006700 Glyma.15G006800 Glyma.15G011100 Glyma.15G013100 Glyma.15G014800 Glyma.15G016700 Glyma.15G022200 Glyma.15G022500 Glyma.15G029800 Glyma.15G030200 Glyma.15G030300 Glyma.15G033800 Glyma.15G034000 Glyma.15G034200 Glyma.15G034500 Glyma.15G043000 Glyma.15G043200 Glyma.15G044800 Glyma.15G049600
Glyma.15G051100 Glyma.15G058200 Glyma.15G064600 Glyma.15G071200 Glyma.15G071700 Glyma.15G072600 Glyma.15G075700 Glyma.15G077400 Glyma.15G081200 Glyma.15G082900 Glyma.15G084200 Glyma.15G084500 Glyma.15G087100 Glyma.15G091400 Glyma.15G094600 Glyma.15G094800 Glyma.15G094900 Glyma.15G095200 Glyma.15G098400 Glyma.15G101200 Glyma.15G102800 Glyma.15G103600 Glyma.15G105600 Glyma.15G111000 Glyma.15G111300
Glyma.15G113600 Glyma.15G115800 Glyma.15G120100 Glyma.15G120500 Glyma.15G125500 Glyma.15G126300 Glyma.15G127200 Glyma.15G132500 Glyma.15G135700 Glyma.15G136000 Glyma.15G136400 Glyma.15G139100 Glyma.15G143300 Glyma.15G144500 Glyma.15G144900 Glyma.15G145500 Glyma.15G147600 Glyma.15G148900 Glyma.15G149600 Glyma.15G150300 Glyma.15G150800 Glyma.15G157900 Glyma.15G158100 Glyma.15G163700 Glyma.15G165400
Glyma.15G167700 Glyma.15G168400 Glyma.15G171500 Glyma.15G172400 Glyma.15G179300 Glyma.15G180400 Glyma.15G181300 Glyma.15G182100 Glyma.15G187900 Glyma.15G189000 Glyma.15G190500 Glyma.15G197100 Glyma.15G197200 Glyma.15G201900 Glyma.15G211900 Glyma.15G220200 Glyma.15G222200 Glyma.15G222700 Glyma.15G225600 Glyma.15G225900 Glyma.15G226000 Glyma.15G226200 Glyma.15G231000 Glyma.15G239800 Glyma.15G240100
Glyma.15G244700 Glyma.15G245500 Glyma.15G246400 Glyma.15G251800 Glyma.15G252700 Glyma.15G255500 Glyma.15G256500 Glyma.15G260400 Glyma.15G261300 Glyma.15G265800 Glyma.15G271300 Glyma.15G272300 Glyma.15G272900 Glyma.16G000100 Glyma.16G001000 Glyma.16G004100 Glyma.16G009200 Glyma.16G013300 Glyma.16G014100 Glyma.16G018700 Glyma.16G020300 Glyma.16G022800 Glyma.16G023300 Glyma.16G025000 Glyma.16G038700
Glyma.16G052000 Glyma.16G052500 Glyma.16G052600 Glyma.16G053900 Glyma.16G054700 Glyma.16G066200 Glyma.16G068500 Glyma.16G071200 Glyma.16G073100 Glyma.16G074200 Glyma.16G075600 Glyma.16G078400 Glyma.16G080200 Glyma.16G080300 Glyma.16G086200 Glyma.16G086400 Glyma.16G089400 Glyma.16G093300 Glyma.16G097100 Glyma.16G099500 Glyma.16G103900 Glyma.16G104900 Glyma.16G105600 Glyma.16G114700 Glyma.16G119300
Glyma.16G120200 Glyma.16G128600 Glyma.16G128800 Glyma.16G129800 Glyma.16G131900 Glyma.16G132400 Glyma.16G133100 Glyma.16G134200 Glyma.16G134600 Glyma.16G138300 Glyma.16G144700 Glyma.16G148500 Glyma.16G149500 Glyma.16G162200 Glyma.16G168200 Glyma.16G177100 Glyma.16G189800 Glyma.16G192200 Glyma.16G199400 Glyma.16G204600 Glyma.16G204700 Glyma.16G205100 Glyma.16G207100 Glyma.16G208000 Glyma.16G210700
Glyma.16G218400 Glyma.17G002400 Glyma.17G004700 Glyma.17G005900 Glyma.17G008000 Glyma.17G010100 Glyma.17G016700 Glyma.17G020100 Glyma.17G020700 Glyma.17G037400 Glyma.17G048000 Glyma.17G055800 Glyma.17G057100 Glyma.17G058200 Glyma.17G058300 Glyma.17G059800 Glyma.17G060900 Glyma.17G062400 Glyma.17G063600 Glyma.17G072300 Glyma.17G074100 Glyma.17G074200 Glyma.17G076900 Glyma.17G078100 Glyma.17G078400
Glyma.17G083700 Glyma.17G085500 Glyma.17G090900 Glyma.17G094200 Glyma.17G101600 Glyma.17G108300 Glyma.17G112100 Glyma.17G118100 Glyma.17G120300 Glyma.17G120700 Glyma.17G125000 Glyma.17G125500 Glyma.17G141800 Glyma.17G149200 Glyma.17G153100 Glyma.17G155500 Glyma.17G158900 Glyma.17G159600 Glyma.17G159700 Glyma.17G161700 Glyma.17G166600 Glyma.17G166800 Glyma.17G167100 Glyma.17G170000 Glyma.17G179000
Glyma.17G180500 Glyma.17G181000 Glyma.17G192200 Glyma.17G198200 Glyma.17G201200 Glyma.17G203100 Glyma.17G203300 Glyma.17G206000 Glyma.17G207200 Glyma.17G208100 Glyma.17G208300 Glyma.17G209300 Glyma.17G210200 Glyma.17G212900 Glyma.17G215800 Glyma.17G221300 Glyma.17G224800 Glyma.17G233200 Glyma.17G235400 Glyma.17G235500 Glyma.17G236500 Glyma.17G237600 Glyma.17G238600 Glyma.17G240400 Glyma.17G240700
Glyma.17G240800 Glyma.17G241600 Glyma.17G243400 Glyma.17G248900 Glyma.17G259300 Glyma.17G262300 Glyma.18G000500 Glyma.18G001300 Glyma.18G005300 Glyma.18G006100 Glyma.18G006200 Glyma.18G007800 Glyma.18G008600 Glyma.18G011100 Glyma.18G014300 Glyma.18G014700 Glyma.18G021300 Glyma.18G025300 Glyma.18G026600 Glyma.18G029100 Glyma.18G030000 Glyma.18G036100 Glyma.18G037000 Glyma.18G040100 Glyma.18G040700
Glyma.18G040900 Glyma.18G047400 Glyma.18G050400 Glyma.18G051800 Glyma.18G057000 Glyma.18G059800 Glyma.18G062500 Glyma.18G062900 Glyma.18G066100 Glyma.18G066500 Glyma.18G072600 Glyma.18G073900 Glyma.18G093200 Glyma.18G100500 Glyma.18G104200 Glyma.18G104500 Glyma.18G111300 Glyma.18G117100 Glyma.18G117700 Glyma.18G119100 Glyma.18G123400 Glyma.18G123900 Glyma.18G127300 Glyma.18G133200 Glyma.18G134000
Glyma.18G143000 Glyma.18G151900 Glyma.18G159000 Glyma.18G166500 Glyma.18G177900 Glyma.18G182200 Glyma.18G182300 Glyma.18G182600 Glyma.18G182800 Glyma.18G183300 Glyma.18G187200 Glyma.18G189100 Glyma.18G192700 Glyma.18G194100 Glyma.18G207300 Glyma.18G211600 Glyma.18G214200 Glyma.18G215000 Glyma.18G217700 Glyma.18G219400 Glyma.18G224000 Glyma.18G227700 Glyma.18G238300 Glyma.18G239400 Glyma.18G271700
Glyma.18G281200 Glyma.18G282500 Glyma.18G283900 Glyma.18G288200 Glyma.18G296900 Glyma.18G299600 Glyma.19G000900 Glyma.19G004000 Glyma.19G006700 Glyma.19G007600 Glyma.19G008100 Glyma.19G015500 Glyma.19G016500 Glyma.19G022400 Glyma.19G025700 Glyma.19G033300 Glyma.19G034200 Glyma.19G036400 Glyma.19G036500 Glyma.19G037600 Glyma.19G042700 Glyma.19G043600 Glyma.19G046300 Glyma.19G046600 Glyma.19G046800
Glyma.19G049400 Glyma.19G050700 Glyma.19G052600 Glyma.19G059500 Glyma.19G060100 Glyma.19G060800 Glyma.19G061000 Glyma.19G073800 Glyma.19G079500 Glyma.19G079900 Glyma.19G080700 Glyma.19G081100 Glyma.19G081300 Glyma.19G087800 Glyma.19G088100 Glyma.19G089700 Glyma.19G091700 Glyma.19G092000 Glyma.19G093100 Glyma.19G093500 Glyma.19G094100 Glyma.19G095300 Glyma.19G095400 Glyma.19G096900 Glyma.19G100900
Glyma.19G106100 Glyma.19G108000 Glyma.19G119600 Glyma.19G120100 Glyma.19G127700 Glyma.19G127800 Glyma.19G127900 Glyma.19G130300 Glyma.19G136800 Glyma.19G139000 Glyma.19G139200 Glyma.19G140400 Glyma.19G145400 Glyma.19G146300 Glyma.19G152500 Glyma.19G152800 Glyma.19G158800 Glyma.19G161200 Glyma.19G167100 Glyma.19G168100 Glyma.19G170700 Glyma.19G171100 Glyma.19G178300 Glyma.19G179500 Glyma.19G186100
Glyma.19G186800 Glyma.19G187300 Glyma.19G187400 Glyma.19G191100 Glyma.19G192800 Glyma.19G193800 Glyma.19G196200 Glyma.19G203500 Glyma.19G207500 Glyma.19G209800 Glyma.19G210600 Glyma.19G221700 Glyma.19G231100 Glyma.19G232900 Glyma.19G234100 Glyma.19G242400 Glyma.19G245200 Glyma.19G247400 Glyma.19G248300 Glyma.19G249000 Glyma.19G250800 Glyma.19G257200 Glyma.19G260900 Glyma.20G002200 Glyma.20G006600
Glyma.20G012800 Glyma.20G014500 Glyma.20G016300 Glyma.20G016400 Glyma.20G016500 Glyma.20G016600 Glyma.20G017300 Glyma.20G018400 Glyma.20G019500 Glyma.20G020600 Glyma.20G020700 Glyma.20G023200 Glyma.20G033800 Glyma.20G040200 Glyma.20G041300 Glyma.20G043200 Glyma.20G043800 Glyma.20G054300 Glyma.20G058700 Glyma.20G061000 Glyma.20G061800 Glyma.20G065400 Glyma.20G070400 Glyma.20G076400 Glyma.20G077700
Glyma.20G079700 Glyma.20G082800 Glyma.20G084300 Glyma.20G085200 Glyma.20G094400 Glyma.20G094700 Glyma.20G097200 Glyma.20G098200 Glyma.20G098400 Glyma.20G101500 Glyma.20G102800 Glyma.20G106000 Glyma.20G108600 Glyma.20G110300 Glyma.20G115100 Glyma.20G115200 Glyma.20G115300 Glyma.20G120000 Glyma.20G121800 Glyma.20G122100 Glyma.20G123000 Glyma.20G123700 Glyma.20G127800 Glyma.20G128400 Glyma.20G144400
Glyma.20G145000 Glyma.20G148800 Glyma.20G151500 Glyma.20G155300 Glyma.20G156400 Glyma.20G163500 Glyma.20G165500 Glyma.20G165800 Glyma.20G169800 Glyma.20G171400 Glyma.20G172500 Glyma.20G174200 Glyma.20G175000 Glyma.20G175500 Glyma.20G185200 Glyma.20G188000 Glyma.20G188500 Glyma.20G189400 Glyma.20G189500 Glyma.20G194300 Glyma.20G195000 Glyma.20G199700 Glyma.20G200500 Glyma.20G203500 Glyma.20G203600
Glyma.20G205600 Glyma.20G209300 Glyma.20G210000 Glyma.20G212900 Glyma.20G221600 Glyma.20G222000 Glyma.20G223000 Glyma.20G223900 Glyma.20G225100 Glyma.20G225700 Glyma.20G226700 Glyma.20G228300 Glyma.20G235300 Glyma.20G239800 Glyma.20G242800 Glyma.U003100 Glyma.U010500 Glyma.U014900 Glyma.U015400 Glyma.U015600 Glyma.U018500 Glyma.U018600 Glyma.U020000 Glyma.U021700 Glyma.U022100
Glyma.U022600 Glyma.U026100 Glyma.U029300 Glyma.U029400 Glyma.U030600 Glyma.U037000 Glyma.U038600 Glyma.U044900
